Organism: Calamus simplicifolius
Source: MapMan bin assignment (PLAZA 5.0)

Genes assigned to this bin (1):
- CALSI_Maker00047257

MapMan bin: RNA processing > RNA modification > mRNA methylation > adenosine N6-methylation > adenosine N6-methyltransferase complex > component MTA
Identifier: 16.5.8.1.1.1
Parent bin: RNA processing > RNA modification > mRNA methylation > adenosine N6-methylation > adenosine N6-methyltransferase complex
